TRNA-queuosine biosynthesis in Planifilum fimeticola

Class: tRNA modification. Proteins placed by automatic annotation (unreviewed entries).

Member: preQ1 synthase (EC 1.7.1.13). Genes: queF (CLV97_105148, A0A2T0LHA4)
  7-aminomethyl-7-carbaguanine + 2 NADP(+) = 7-cyano-7-carbaguanine + 2 NADPH + 3 H(+) [RHEA:13409]
Member: tRNA-guanosine(34) preQ1 transglycosylase (EC 2.4.2.29). Genes: tgt (CLV97_12521, A0A2T0LBS4)
  7-aminomethyl-7-carbaguanine + guanosine(34) in tRNA = 7-aminomethyl-7-carbaguanosine(34) in tRNA + guanine [RHEA:24104]
Member: S-adenosylmethionine:tRNA ribosyltransferase-isomerase (EC 2.4.99.17). Genes: queA (CLV97_12522, A0A2T0LBX9)
  7-aminomethyl-7-carbaguanosine(34) in tRNA + S-adenosyl-L-methionine = epoxyqueuosine(34) in tRNA + adenine + L-methionine + 2 H(+) [RHEA:32155]
Member: epoxyqueuosine reductase (EC 1.17.99.6). Genes: queG (CLV97_13515, A0A2T0LAK0)
  epoxyqueuosine(34) in tRNA + AH2 = queuosine(34) in tRNA + A + H2O [RHEA:32159]
